Iron-sulfur cluster biosynthesis in Aplosporella prunicola CBS 121167

Class: Cofactor biosynthesis. Proteins placed by automatic annotation (unreviewed entries).

Other members. Genes: K452DRAFT_8413 (A0A6A6BUM1)
